D-ribose degradation in Trichoderma longibrachiatum ATCC 18648

Class: Carbohydrate metabolism. Proteins placed by automatic annotation (unreviewed entries).

Sub-pathway: D-ribose 5-phosphate from beta-D-ribopyranose
Step 2 of 2: ribokinase (EC 2.7.1.15). Genes: M440DRAFT_1435970 (A0A2T4CFL7)
  D-ribose + ATP = D-ribose 5-phosphate + ADP + H(+) [RHEA:13697]
